One subsystem of EMBL GEMs Nitrosomonas europaea ATCC 19718, a genome-scale metabolic model of Nitrosomonas europaea ATCC 19718: 4 reactions and 3 genes.
The model file names no subsystems; reactions are grouped by the subsystem or pathway that their identifiers have in BiGG, VMH, KEGG or MetaCyc, so a group may be only a fragment of its pathway.

1. DCMP deaminase, EC 3.5.4.12
   DCMP + H+ + H2O <=> DUMP + Ammonium  (cytosol)
   Genes: ACW2AQ_RS00150 [WP_011110699_1]

2. DCTP deaminase, EC 3.5.4.13
   CTP + H+ + H2O => Ammonium + UTP  (cytosol)
   Genes: dcd [WP_011111249_1]

3. Nucleoside-triphosphatase (UTP), EC 3.6.1.5
   H2O + UTP => H+ + Phosphate + UDP  (cytosol)
   Genes: ACW2AQ_RS01150 [WP_011110878_1]

4. ITP:cytidine 5'-phosphotransferase, EC 2.7.1.48
   Cytidine + ITP => CMP + H+ + IDP  (cytosol)

Subsystem: Pyrimidine metabolism